UMP biosynthesis via salvage pathway in Kocuria rosea subsp. polaris

Class: Pyrimidine metabolism. Proteins placed by automatic annotation (unreviewed entries).

Sub-pathway: UMP from uracil
Step 1 of 1: uracil phosphoribosyltransferase (EC 2.4.2.9). Genes: upp (GY22_11575, A0A0A6VT81)
  UMP + diphosphate = 5-phospho-alpha-D-ribose 1-diphosphate + uracil [RHEA:13017]
